AGORA2 Enterococcus faecalis ERR2221228: Nucleotide interconversion
Organism: Enterococcus faecalis ERR2221228
62 reactions and 30 genes.

1. 2,3-Cyclic UMP 3-nucleotidohydrolase (23PDE2), EC 3.1.4.16
   2,3-cyclic UMP(1-) + H2O → 3-UMP(2-) + H+  (cytosol)
   Genes: ERR2221228.contigs.RAST.CDS.504 or ERR2221228.contigs.RAST.CDS.878

2. 2,3-Cyclic CMP 3-nucleotidohydrolase (23PDE4), EC 3.1.4.16
   2,3-Cyclic CMP + H2O → 3-cmp + H+  (cytosol)
   Genes: ERR2221228.contigs.RAST.CDS.504 or ERR2221228.contigs.RAST.CDS.878

3. 2,3-Cyclic AMP 3-nucleotidohydrolase (23PDE7), EC 3.1.4.16
   2,3-Cyclic AMP + H2O → 3-AMP(2-) + H+  (cytosol)
   Genes: ERR2221228.contigs.RAST.CDS.878 or ERR2221228.contigs.RAST.CDS.504

4. 2,3-Cyclic GMP 3-nucleotidohydrolase (23PDE9), EC 3.1.4.16
   2,3-Cyclic GMP + H2O → 3-GMP + H+  (cytosol)
   Genes: ERR2221228.contigs.RAST.CDS.504 or ERR2221228.contigs.RAST.CDS.878

5. Adenylate Kinase (ADK1), EC 2.7.4.3
   AMP + ATP ⇌ 2 ADP  (cytosol)
   Genes: ERR2221228.contigs.RAST.CDS.1802

6. adenylate kinase (Inorganic triphosphate) (ADK2), EC 2.7.4.3
   AMP + triphosphate(5-) ⇌ ADP + Diphosphate  (cytosol)
   Genes: ERR2221228.contigs.RAST.CDS.1802

7. Adenylate Cyclase (ADNCYC), EC 4.6.1.1
   ATP → 3,5-cyclic AMP(1-) + Diphosphate  (cytosol)
   Genes: ERR2221228.contigs.RAST.CDS.2352 or ERR2221228.contigs.RAST.CDS.2352

8. ADPribose Diphosphatase (ADPRDP), EC 3.6.1.13
   ADPribose + H2O → AMP + 2 H+ + alpha-D-Ribose 5-phosphate  (cytosol)
   Genes: ERR2221228.contigs.RAST.CDS.2376

9. 3, 5-Bisphosphate Nucleotidase (BPNT), EC 3.1.3.7, 3.1.3.97
   H2O + adenosine 3,5-bismonophosphate(4-) → AMP + phosphate  (cytosol)

10. ATPcytidine 5-Phosphotransferase (CYTDK1), EC 2.7.1.213, 2.7.1.48
   ATP + Cytidine → ADP + CMP + H+  (cytosol)
   Genes: ERR2221228.contigs.RAST.CDS.535

11. cytidine kinase (GTP) (CYTDK2), EC 2.7.1.213, 2.7.1.48
   Cytidine + GTP → CMP + GDP + H+  (cytosol)
   Genes: ERR2221228.contigs.RAST.CDS.535

12. Cytidylate Kinase (CMP) (CYTK1), EC 2.7.4.14, 2.7.4.25
   ATP + CMP ⇌ ADP + CDP  (cytosol)
   Genes: ERR2221228.contigs.RAST.CDS.2536

13. Nucleoside-Diphosphate Kinase (ATP:CDP) (NDPK3), EC 2.7.4.6
   ATP + CDP ⇌ ADP + CTP  (cytosol)
   Genes: ERR2221228.contigs.RAST.CDS.115

14. ribonucleoside-triphosphate reductase (CTP) (RNTR3), EC 1.17.4.2
   CTP + Reduced thioredoxin → dCTP + H2O + Oxidized thioredoxin  (cytosol)
   Genes: ERR2221228.contigs.RAST.CDS.2428

15. Nucleoside-Diphosphate Kinase (ATP:dCDP) (NDPK7), EC 2.7.4.6
   ATP + dCDP ⇌ ADP + dCTP  (cytosol)
   Genes: ERR2221228.contigs.RAST.CDS.115

16. Ribonucleoside-Diphosphate Reductase (CDP) (RNDR3), EC 1.17.4.1
   CDP + Reduced thioredoxin → dCDP + H2O + Oxidized thioredoxin  (cytosol)
   Genes: ERR2221228.contigs.RAST.CDS.1622 and ERR2221228.contigs.RAST.CDS.1623 and (ERR2221228.contigs.RAST.CDS.2483 or ERR2221228.contigs.RAST.CDS.1621)

17. Cytidylate Kinase (dCMP) (CYTK2), EC 2.7.4.13, 2.7.4.14, 2.7.4.25
   ATP + dCMP ⇌ ADP + dCDP  (cytosol)
   Genes: ERR2221228.contigs.RAST.CDS.2536

18. Deoxyuridine Kinase (ATP:Deoxyuridine) (DURIK1), EC 2.7.1.145, 2.7.1.21
   ATP + Deoxyuridine → ADP + dUMP + H+  (cytosol)
   Genes: ERR2221228.contigs.RAST.CDS.2665

19. Thymidylate Synthase (TMDS), EC 2.1.1.45
   dUMP + 5,10-Methylenetetrahydrofolate → 7,8-Dihydrofolate + dTMP  (cytosol)
   Genes: ERR2221228.contigs.RAST.CDS.2564

20. DTMP Kinase (DTMPK), EC 2.7.4.12, 2.7.4.13, 2.7.4.9
   ATP + dTMP → ADP + dTDP  (cytosol)
   Genes: ERR2221228.contigs.RAST.CDS.2438

21. Nucleoside-Diphosphate Kinase (ATP:dTDP) (NDPK4), EC 2.7.4.6
   ATP + dTDP ⇌ ADP + dTTP  (cytosol)
   Genes: ERR2221228.contigs.RAST.CDS.115

22. Deoxyuridine Phosphorylase (DURIPP), EC 2.4.2.1, 2.4.2.2, 2.4.2.3, 2.4.2.4
   Deoxyuridine + phosphate ⇌ 2-Deoxy-D-ribose 1-phosphate + uracil  (cytosol)
   Genes: (ERR2221228.contigs.RAST.CDS.1841 or ERR2221228.contigs.RAST.CDS.1840) or ERR2221228.contigs.RAST.CDS.1857

23. Inosine hydrolase (INSH), EC 3.2.2.8
   H2O + Inosine → Hypoxanthine + D-ribose  (cytosol)
   Genes: ERR2221228.contigs.RAST.CDS.1923

24. hypoxanthine dehydrogenase (HXAND), EC 1.17.1.4
   H2O + Hypoxanthine + NAD+ → H+ + NADH + Xanthine  (cytosol)
   Genes: ERR2221228.contigs.RAST.CDS.2261 or ERR2221228.contigs.RAST.CDS.2261

25. Purine-Nucleoside Phosphorylase (Xanthosine) (PUNP7), EC 2.4.2.-, 2.4.2.1
   phosphate + xanthosine ⇌ alpha-D-Ribose 1-phosphate + Xanthine  (cytosol)
   Genes: ERR2221228.contigs.RAST.CDS.1840 or ERR2221228.contigs.RAST.CDS.1841

26. Purine-Nucleoside Phosphorylase (Adenosine) (PUNP1), EC 2.4.2.1
   Adenosine + phosphate ⇌ Adenine + alpha-D-Ribose 1-phosphate  (cytosol)
   Genes: ERR2221228.contigs.RAST.CDS.1841 or ERR2221228.contigs.RAST.CDS.1840

27. adenine deaminase (ADD), EC 3.5.4.2
   Adenine + H2O + H+ → Hypoxanthine + Ammonium  (cytosol)
   Genes: ERR2221228.contigs.RAST.CDS.1434

28. Nucleoside-Diphosphate Kinase (ATP:GDP) (NDPK1), EC 2.7.4.6
   ATP + GDP ⇌ ADP + GTP  (cytosol)
   Genes: ERR2221228.contigs.RAST.CDS.115

29. Nucleoside-Diphosphate Kinase (ATP:UDP) (NDPK2), EC 2.7.4.6
   ATP + UDP ⇌ ADP + UTP  (cytosol)
   Genes: ERR2221228.contigs.RAST.CDS.115

30. CTP Synthase (NH3) (CTPS1), EC 6.3.4.2
   ATP + Ammonium + UTP → ADP + CTP + 2 H+ + phosphate  (cytosol)
   Genes: ERR2221228.contigs.RAST.CDS.1503

31. UTPcytidine 5-phosphotransferase (CYTDK4), EC 2.7.1.48
   Cytidine + UTP → CMP + H+ + UDP  (cytosol)
   Genes: ERR2221228.contigs.RAST.CDS.535

32. ribonucleoside-triphosphate reductase (UTP) (RNTR4), EC 1.17.4.2
   Reduced thioredoxin + UTP → dUTP + H2O + Oxidized thioredoxin  (cytosol)
   Genes: ERR2221228.contigs.RAST.CDS.2428

33. Nucleoside-Diphosphate Kinase (ATP:dUDP) (NDPK6), EC 2.7.4.6
   ATP + dUDP ⇌ ADP + dUTP  (cytosol)
   Genes: ERR2221228.contigs.RAST.CDS.115

34. 5-Nucleotidase (AMP) (NTD7), EC 3.1.3.5
   AMP + H2O → Adenosine + phosphate  (cytosol)
   Genes: ERR2221228.contigs.RAST.CDS.504

35. Ribonucleoside-Diphosphate Reductase (ADP) (RNDR1), EC 1.17.4.1
   ADP + Reduced thioredoxin → dADP + H2O + Oxidized thioredoxin  (cytosol)
   Genes: (ERR2221228.contigs.RAST.CDS.2483 or ERR2221228.contigs.RAST.CDS.1621) and ERR2221228.contigs.RAST.CDS.1623 and ERR2221228.contigs.RAST.CDS.1622

36. guanylate kinase (GMPdATP) (GK2), EC 2.7.4.8
   dATP + GMP ⇌ dADP + GDP  (cytosol)
   Genes: ERR2221228.contigs.RAST.CDS.1272 or ERR2221228.contigs.RAST.CDS.2284

37. Nucleoside-Diphosphate Kinase (ATP:dADP) (NDPK8), EC 2.7.4.6
   ATP + dADP ⇌ ADP + dATP  (cytosol)
   Genes: ERR2221228.contigs.RAST.CDS.115

38. ATP:AMP Phosphotransferase Ec:2.7.4.11 (r0345)
   ATP + dAMP(2-) ⇌ ADP + dADP  (cytosol)
   Genes: ERR2221228.contigs.RAST.CDS.1802

39. Ribonucleoside-Diphosphate Reductase (GDP) (RNDR2), EC 1.17.4.1
   GDP + Reduced thioredoxin → dGDP + H2O + Oxidized thioredoxin  (cytosol)
   Genes: (ERR2221228.contigs.RAST.CDS.1621 or ERR2221228.contigs.RAST.CDS.2483) and ERR2221228.contigs.RAST.CDS.1622 and ERR2221228.contigs.RAST.CDS.1623

40. Deoxyguanylate Kinase (dGMP:ATP) (DGK1), EC 2.7.4.12, 2.7.4.13, 2.7.4.8
   ATP + dGMP ⇌ ADP + dGDP  (cytosol)
   Genes: ERR2221228.contigs.RAST.CDS.1272 or ERR2221228.contigs.RAST.CDS.2284

41. Nucleoside-Diphosphate Kinase (ATP:dGDP) (NDPK5), EC 2.7.4.6
   ATP + dGDP ⇌ ADP + dGTP  (cytosol)
   Genes: ERR2221228.contigs.RAST.CDS.115

42. Ribonucleoside-Diphosphate Reductase (UDP) (RNDR4), EC 1.17.4.1
   Reduced thioredoxin + UDP → dUDP + H2O + Oxidized thioredoxin  (cytosol)
   Genes: ERR2221228.contigs.RAST.CDS.1623 and ERR2221228.contigs.RAST.CDS.1622 and (ERR2221228.contigs.RAST.CDS.2483 or ERR2221228.contigs.RAST.CDS.1621)

43. ribonucleoside-triphosphate reductase (ATP) (RNTR1), EC 1.17.4.2
   ATP + Reduced thioredoxin → dATP + H2O + Oxidized thioredoxin  (cytosol)
   Genes: ERR2221228.contigs.RAST.CDS.2428

44. ribonucleoside-triphosphate reductase (GTP) (RNTR2), EC 1.17.4.2
   GTP + Reduced thioredoxin → dGTP + H2O + Oxidized thioredoxin  (cytosol)
   Genes: ERR2221228.contigs.RAST.CDS.2428

45. Thymidine Kinase (ATP:Thymidine) (TMDK1), EC 2.7.1.145, 2.7.1.21
   ATP + Thymidine → ADP + dTMP + H+  (cytosol)
   Genes: ERR2221228.contigs.RAST.CDS.2665

46. uridylate kinase (UMP) (URIDK1), EC 2.7.4.22
   ATP + UMP → ADP + UDP  (cytosol)

47. Adenylosuccinate Synthase (ADSS), EC 6.3.4.4
   L-aspartate + GTP + IMP → N6-(1,2-Dicarboxyethyl)-AMP + GDP + 2 H+ + phosphate  (cytosol)
   Genes: ERR2221228.contigs.RAST.CDS.2222

48. ITPcytidine 5-phosphotransferase (CYTDK3), EC 2.7.4.14
   Cytidine + ITP(3-) → CMP + H+ + IDP(3-)  (cytosol)
   Genes: ERR2221228.contigs.RAST.CDS.2536

49. Nucleoside-Diphosphate Kinase (ATP:IDP) (NDPK9), EC 2.7.4.6
   ATP + IDP(3-) ⇌ ADP + ITP(3-)  (cytosol)
   Genes: ERR2221228.contigs.RAST.CDS.115

50. Deoxyadenosine Deaminase (DADA), EC 3.5.4.4
   2-deoxyadenosine + H2O + H+ → Deoxyinosine + Ammonium  (cytosol)
   Genes: ERR2221228.contigs.RAST.CDS.1859

51. Deoxyadenosine Kinase (DADNK), EC 2.7.1.145, 2.7.1.74, 2.7.1.76
   ATP + 2-deoxyadenosine → ADP + dAMP(2-) + H+  (cytosol)
   Genes: ERR2221228.contigs.RAST.CDS.676 and ERR2221228.contigs.RAST.CDS.676

52. 5-Nucleotidase (dAMP) (NTD6), EC 3.1.3.5, 3.1.3.89
   dAMP(2-) + H2O → 2-deoxyadenosine + phosphate  (cytosol)
   Genes: ERR2221228.contigs.RAST.CDS.504

53. Guanylate Kinase (GMP:ATP) (GK1), EC 2.7.4.8
   ATP + GMP ⇌ ADP + GDP  (cytosol)
   Genes: ERR2221228.contigs.RAST.CDS.2284 or ERR2221228.contigs.RAST.CDS.1272

54. GMP Reductase (GMPR), EC 1.7.1.7
   GMP + 2 H+ + NADPH → IMP + NADP+ + Ammonium  (cytosol)
   Genes: ERR2221228.contigs.RAST.CDS.2741

55. IMP Dehydrogenase (IMPD), EC 1.1.1.205
   H2O + IMP + NAD+ → H+ + NADH + Xanthosine 5-phosphate  (cytosol)
   Genes: ERR2221228.contigs.RAST.CDS.1582

56. GMP Synthase (GMPS2), EC 6.3.5.2
   ATP + L-glutamine + H2O + Xanthosine 5-phosphate → AMP + L-glutamate + GMP + 2 H+ + Diphosphate  (cytosol)

57. 5-Nucleotidase (GMP) (NTD9), EC 3.1.3.5
   GMP + H2O → Guanosine + phosphate  (cytosol)
   Genes: ERR2221228.contigs.RAST.CDS.504

58. Guanosine ribohydrolase (GNNUC), EC 3.2.2.1
   Guanosine + H2O → Guanine + D-ribose  (cytosol)
   Genes: ERR2221228.contigs.RAST.CDS.1923

59. 5-Nucleotidase (XMP) (NTD10), EC 3.1.3.5
   H2O + Xanthosine 5-phosphate → phosphate + xanthosine  (cytosol)
   Genes: ERR2221228.contigs.RAST.CDS.504

60. Xanthosine hydrolase (XTSNH), EC 3.2.2.8
   H2O + xanthosine → D-ribose + Xanthine  (cytosol)
   Genes: ERR2221228.contigs.RAST.CDS.1923

61. 5-Nucleotidase (dGMP) (NTD8), EC 3.1.3.5, 3.1.3.89
   dGMP + H2O → Deoxyguanosine + phosphate  (cytosol)
   Genes: ERR2221228.contigs.RAST.CDS.504

62. ATP:Deoxyguanosine 5-Phosphotransferase (r0456), EC 2.7.1.113
   ATP + Deoxyguanosine → ADP + dGMP + H+  (cytosol)
   Genes: ERR2221228.contigs.RAST.CDS.676 and ERR2221228.contigs.RAST.CDS.676